Organism: Streptomyces cellostaticus. Proteins placed by automatic annotation (unreviewed entries).

Sub-pathway: L-homoserine from L-aspartate
Step 1 of 3: aspartate kinase (EC 2.7.2.4). Genes: AQI88_28380 (A0A101NGU6)
  L-aspartate + ATP = 4-phospho-L-aspartate + ADP [RHEA:23776]
Step 2 of 3: aspartate-semialdehyde dehydrogenase (EC 1.2.1.11). Genes: asd (AQI88_28375, A0A101NH79), asd (AQI88_25475, A0A117PV66)
  L-aspartate 4-semialdehyde + phosphate + NADP(+) = 4-phospho-L-aspartate + NADPH + H(+) [RHEA:24284]
Step 3 of 3: homoserine dehydrogenase (EC 1.1.1.3). Genes: AQI88_24245 (A0A124HCA8)
  L-homoserine + NAD(+) = L-aspartate 4-semialdehyde + NADH + H(+) [RHEA:15757]
  L-homoserine + NADP(+) = L-aspartate 4-semialdehyde + NADPH + H(+) [RHEA:15761]

Sub-pathway: L-methionine from L-homocysteine (MetE route)
Step 1 of 1: 5-methyltetrahydropteroyltriglutamate--homocysteine S-methyltransferase (EC 2.1.1.14). Genes: metE (AQI88_26915, A0A101NI52)
  5-methyltetrahydropteroyltri-L-glutamate + L-homocysteine = tetrahydropteroyltri-L-glutamate + L-methionine [RHEA:21196]

Sub-pathway: L-methionine from L-homocysteine (MetH route)
Step 1 of 1: methionine synthase (EC 2.1.1.13). Genes: AQI88_25850 (A0A101NID0), AQI88_11875 (A0A117PWZ0)
  (6S)-5-methyl-5,6,7,8-tetrahydrofolate + L-homocysteine = (6S)-5,6,7,8-tetrahydrofolate + L-methionine [RHEA:11172]

Pathway: L-methionine biosynthesis via de novo pathway (amino-acid biosynthesis) in Streptomyces cellostaticus.
